Pentose phosphate pathway in Tianweitania sediminis

Class: Carbohydrate degradation. Proteins placed by automatic annotation (unreviewed entries).

Sub-pathway: D-ribose 5-phosphate from D-ribulose 5-phosphate (non-oxidative stage)
Step 1 of 1: ribose-5-phosphate isomerase (EC 5.3.1.6). Genes: rpiA (J5Y06_13860, A0A8J7R3C7)
  aldehydo-D-ribose 5-phosphate = D-ribulose 5-phosphate [RHEA:14657]

Sub-pathway: D-glyceraldehyde 3-phosphate and beta-D-fructose 6-phosphate from D-ribose 5-phosphate and D-xylulose 5-phosphate (non-oxidative stage)
Step 2 of 3: transaldolase (EC 2.2.1.2). Genes: fsa (J5Y06_03105, A0A8J7QYM0)
  D-sedoheptulose 7-phosphate + D-glyceraldehyde 3-phosphate = D-erythrose 4-phosphate + beta-D-fructose 6-phosphate [RHEA:17053]

Sub-pathway: D-ribulose 5-phosphate from D-glucose 6-phosphate (oxidative stage)
Step 1 of 3: glucose-6-phosphate dehydrogenase (NADP(+)) (EC 1.1.1.49); glucose-6-phosphate dehydrogenase [NAD(P)(+)] (EC 1.1.1.363). Genes: zwf (J5Y06_07820, A0A8J7RHI4)
  D-glucose 6-phosphate + NADP(+) = 6-phospho-D-glucono-1,5-lactone + NADPH + H(+) [RHEA:15841]
Step 2 of 3: 6-phosphogluconolactonase (EC 3.1.1.31). Genes: pgl (J5Y06_07815, A0A8J7R1L3)
  6-phospho-D-glucono-1,5-lactone + H2O = 6-phospho-D-gluconate + H(+) [RHEA:12556]
Step 3 of 3: phosphogluconate dehydrogenase (NADP(+)-dependent, decarboxylating) (EC 1.1.1.44). Genes: gndA (J5Y06_01900, A0A8J7UH49)
  6-phospho-D-gluconate + NADP(+) = D-ribulose 5-phosphate + CO2 + NADPH [RHEA:10116]
